One subsystem of EMBL GEMs Aminobacterium mobile DSM 12262, a genome-scale metabolic model of Aminobacterium mobile DSM 12262: 11 reactions and 14 genes.
The model file names no subsystems; reactions are grouped by the subsystem or pathway that their identifiers have in BiGG, VMH, KEGG or MetaCyc, so a group may be only a fragment of its pathway.

1. Aspartate kinase, EC 2.7.2.4
   L-Aspartate + ATP <=> 4-Phospho-L-aspartate + ADP  (cytosol)
   Genes: WP_024821264.1 or WP_024822635.1

2. Aspartate-semialdehyde dehydrogenase, EC 1.2.1.11
   L-Aspartate 4-semialdehyde + Nicotinamide adenine dinucleotide phosphate + Phosphate <=> 4-Phospho-L-aspartate + H+ + Nicotinamide adenine dinucleotide phosphate - reduced  (cytosol)
   Genes: WP_024821268.1

3. L-allo-threonine dehydrogenase, EC 1.1.1.381
   L-Allo-threonine + Nicotinamide adenine dinucleotide phosphate <=> L-2-Amino-3-oxobutanoate + H+ + Nicotinamide adenine dinucleotide phosphate - reduced  (cytosol)

4. Homoserine dehydrogenase (NADPH), EC 1.1.1.3
   L-Homoserine + Nicotinamide adenine dinucleotide phosphate <=> L-Aspartate 4-semialdehyde + H+ + Nicotinamide adenine dinucleotide phosphate - reduced  (cytosol)
   Genes: WP_024823061.1

5. Dihydrodipicolinate synthase
   L-Aspartate 4-semialdehyde + Pyruvate => 2,3-Dihydrodipicolinate + H+ + 2 H2O  (cytosol)
   Genes: WP_024821267.1 or WP_024821366.1

6. Succinyl-diaminopimelate desuccinylase, EC 3.5.1.18
   H2O + N-Succinyl-LL-2,6-diaminoheptanedioate => LL-2,6-Diaminoheptanedioate + Succinate  (cytosol)
   Genes: WP_024821170.1 or WP_024821395.1 or WP_084043943.1

7. Diaminopimelate epimerase, EC 5.1.1.7
   LL-2,6-Diaminoheptanedioate <=> Meso-2,6-Diaminoheptanedioate  (cytosol)
   Genes: WP_051461162.1

8. Diaminopimelate decarboxylase, EC 4.1.1.20
   Meso-2,6-Diaminoheptanedioate + H+ => CO2 + L-Lysine  (cytosol)
   Genes: WP_024822886.1

9. Succinyldiaminopimelate transaminase, EC 2.6.1.17
   2-Oxoglutarate + N-Succinyl-LL-2,6-diaminoheptanedioate <=> L-Glutamate + N-Succinyl-2-L-amino-6-oxoheptanedioate  (cytosol)

10. Tetrahydrodipicolinate succinylase, EC 2.3.1.117
   H2O + Succinyl-CoA + 2,3,4,5-Tetrahydrodipicolinate => Coenzyme A + N-Succinyl-2-L-amino-6-oxoheptanedioate  (cytosol)
   Genes: WP_034326175.1

11. Threonine synthase, EC 4.2.3.1
   H2O + O-Phospho-L-homoserine => Phosphate + L-Threonine  (cytosol)
   Genes: WP_024822636.1 or WP_024822869.1

Subsystem: Threonine and Lysine Metabolism